L-phenylalanine biosynthesis in Vibrio fortis

Class: Amino-acid biosynthesis. Proteins placed by automatic annotation (unreviewed entries).

Sub-pathway: phenylpyruvate from prephenate
Step 1 of 1: prephenate dehydratase (EC 4.2.1.51); chorismate mutase (EC 5.4.99.5). Genes: pheA (VFDL14_09695, A0A066UHL6)
  prephenate + H(+) = 3-phenylpyruvate + CO2 + H2O [RHEA:21648]
  chorismate = prephenate [RHEA:13897]
